EMBL GEMs Sulfitobacter noctilucae NB 68: Glycine, serine, alanine, and threonine metabolism
Organism: Sulfitobacter noctilucae NB 68
3 reactions and 3 genes.
The model file names no subsystems; reactions are grouped by the subsystem or pathway that their identifiers have in BiGG, VMH, KEGG or MetaCyc, so a group may be only a fragment of its pathway.

1. HSDx, EC 1.1.1.3
   L-Homoserine + Nicotinamide adenine dinucleotide <-> L-Aspartate 4-semialdehyde + H+ + Nicotinamide adenine dinucleotide - reduced  (cytosol)
   Genes: WP_025053464.1

2. L-allo-Threonine Aldolase, EC 4.1.2.5
   L-Allo-threonine -> Acetaldehyde + Glycine  (cytosol)
   Genes: WP_025050675.1 or WP_037970467.1

3. Threonine aldolase, EC 4.1.2.5
   L-Threonine -> Acetaldehyde + Glycine  (cytosol)
   Genes: WP_025050675.1 or WP_037970467.1